Chloroalkane and chloroalkene degradation - Acinetobacter soli
KEGG pathway asol00625
Organism: Acinetobacter soli (Prokaryotes > Bacteria > other Gammaproteobacteria > Acinetobacter)
Projected from a reference pathway through KEGG orthologs, so not all of it need apply to this organism.
Class: Metabolism > Xenobiotics biodegradation and metabolism

Reactions:
- Chloroacetaldehyde => Chloroacetic acid. Chloroacetaldehyde + NAD+ + H2O <=> Chloroacetic acid + NADH + H+ (R05286, EC 1.2.1.3). Catalysed by aldehyde dehydrogenase (NAD+): BEN76_08970.
- trans-3-Chloro-2-propene-1-ol => trans-3-Chloroallyl aldehyde. trans-3-Chloro-2-propene-1-ol + NAD+ <=> trans-3-Chloroallyl aldehyde + NADH + H+ (R05233, EC 1.1.1.1). Catalysed by alcohol dehydrogenase: BEN76_00420, BEN76_05755; S-(hydroxymethyl)glutathione dehydrogenase / alcohol dehydrogenase: BEN76_05460; alcohol dehydrogenase: BEN76_05980.
- trans-3-Chloroallyl aldehyde => trans-3-Chloroacrylic acid. trans-3-Chloroallyl aldehyde + H2O <=> trans-3-Chloroacrylic acid + 2 H+ (R05237, EC 1.2.1.3). Catalysed by aldehyde dehydrogenase (NAD+): BEN76_08970.
- cis-3-Chloro-2-propene-1-ol => cis-3-Chloroallyl aldehyde. cis-3-Chloro-2-propene-1-ol + NAD+ <=> cis-3-Chloroallyl aldehyde + NADH + H+ (R05234, EC 1.1.1.1). Catalysed by alcohol dehydrogenase: BEN76_00420, BEN76_05755; S-(hydroxymethyl)glutathione dehydrogenase / alcohol dehydrogenase: BEN76_05460; alcohol dehydrogenase: BEN76_05980.
- cis-3-Chloroallyl aldehyde => cis-3-Chloroacrylic acid. cis-3-Chloroallyl aldehyde + H2O <=> cis-3-Chloroacrylic acid + 2 H+ (R05238, EC 1.2.1.3). Catalysed by aldehyde dehydrogenase (NAD+): BEN76_08970.
